# Terpenoid backbone biosynthesis - Janthinobacterium sp. HH102
KEGG pathway jah00900
Organism: Janthinobacterium sp. HH102 (Prokaryotes > Bacteria > Betaproteobacteria > Janthinobacterium)
Projected from a reference pathway through KEGG orthologs, so not all of it need apply to this organism.
Class: Metabolism > Metabolism of terpenoids and polyketides

Terpenoids, also known as isoprenoids, are a large class of natural products consisting of isoprene (C5) units. There are two biosynthetic pathways, the mevalonate pathway and the non-mevalonate pathway or the MEP/DOXP pathway, for the terpenoid building blocks: isopentenyl diphosphate (IPP) and dimethylallyl diphosphate (DMAPP). The action of prenyltransferases then generates higher-order building blocks: geranyl diphosphate (GPP), farsenyl diphosphate (FPP), and geranylgeranyl diphosphate (GGPP), which are the precursors of monoterpenoids (C10), sesquiterpenoids (C15), and diterpenoids (C20), respectively. Condensation of these building blocks gives rise to the precursors of sterols (C30) and carotenoids (C40). The MEP/DOXP pathway is absent in higher animals and fungi, but in green plants the MEP/DOXP and mevalonate pathways co-exist in separate cellular compartments. The MEP/DOXP pathway, operating in the plastids, is responsible for the formation of essential oil monoterpenes and linalyl acetate, some sesquiterpenes, diterpenes, and carotenoids and phytol. The mevalonate pathway, operating in the cytosol, gives rise to triterpenes, sterols, and most sesquiterpenes.

C5 isoprenoid biosynthesis, non-mevalonate pathway (module M00096, partly present)
1. D-Glyceraldehyde 3-phosphate + Pyruvate <=> 1-Deoxy-D-xylulose 5-phosphate. Pyruvate + D-Glyceraldehyde 3-phosphate <=> 1-Deoxy-D-xylulose 5-phosphate + CO2 (R05636, EC 2.2.1.7). Catalysed by 1-deoxy-D-xylulose-5-phosphate synthase: dxs (JAB4_010960).
2. 1-Deoxy-D-xylulose 5-phosphate => 2-C-Methyl-D-erythritol 4-phosphate. 2-C-Methyl-D-erythritol 4-phosphate + NADP+ <=> 1-Deoxy-D-xylulose 5-phosphate + NADPH + H+ (R05688, EC 1.1.1.267). Catalysed by 1-deoxy-D-xylulose-5-phosphate reductoisomerase: dxr (JAB4_027970).
3. 2-C-Methyl-D-erythritol 4-phosphate => 4-(Cytidine 5'-diphospho)-2-C-methyl-D-erythritol. 2-C-Methyl-D-erythritol 4-phosphate + CTP <=> 4-(Cytidine 5'-diphospho)-2-C-methyl-D-erythritol + Diphosphate (R05633, EC 2.7.7.60). Catalysed by 2-C-methyl-D-erythritol 4-phosphate cytidylyltransferase: ispD (JAB4_041990).
4. 4-(Cytidine 5'-diphospho)-2-C-methyl-D-erythritol => 2-Phospho-4-(cytidine 5'-diphospho)-2-C-methyl-D-erythritol. 4-(Cytidine 5'-diphospho)-2-C-methyl-D-erythritol + ATP <=> 2-Phospho-4-(cytidine 5'-diphospho)-2-C-methyl-D-erythritol + ADP (R05634, EC 2.7.1.148). Catalysed by 4-diphosphocytidyl-2-C-methyl-D-erythritol kinase: ispE (JAB4_007370).
5. 2-Phospho-4-(cytidine 5'-diphospho)-2-C-methyl-D-erythritol => 2-C-Methyl-D-erythritol 2,4-cyclodiphosphate. 2-Phospho-4-(cytidine 5'-diphospho)-2-C-methyl-D-erythritol <=> 2-C-Methyl-D-erythritol 2,4-cyclodiphosphate + CMP (R05637, EC 4.6.1.12). Catalysed by 2-C-methyl-D-erythritol 2,4-cyclodiphosphate synthase: ispF (JAB4_041980).
6. 2-C-Methyl-D-erythritol 2,4-cyclodiphosphate => 1-Hydroxy-2-methyl-2-butenyl 4-diphosphate. 2-C-Methyl-D-erythritol 2,4-cyclodiphosphate + 2 Reduced ferredoxin <=> 1-Hydroxy-2-methyl-2-butenyl 4-diphosphate + H2O + 2 Oxidized ferredoxin (R08689, EC 1.17.7.1). Catalysed by (E)-4-hydroxy-3-methylbut-2-enyl-diphosphate synthase: ispG (JAB4_043290). Alternatively: 1-Hydroxy-2-methyl-2-butenyl 4-diphosphate + H2O + Oxidized flavodoxin <=> 2-C-Methyl-D-erythritol 2,4-cyclodiphosphate + Reduced flavodoxin (R10859, EC 1.17.7.3). Catalysed by (E)-4-hydroxy-3-methylbut-2-enyl-diphosphate synthase: ispG.
7. 1-Hydroxy-2-methyl-2-butenyl 4-diphosphate => Isopentenyl diphosphate. 1-Hydroxy-2-methyl-2-butenyl 4-diphosphate + 2 Reduced ferredoxin + 2 H+ <=> Isopentenyl diphosphate + 2 Oxidized ferredoxin + H2O (R05884, EC 1.17.7.4). Catalysed by 4-hydroxy-3-methylbut-2-en-1-yl diphosphate reductase: ispH (JAB4_047720).
8. Isopentenyl diphosphate <=> Dimethylallyl diphosphate. Reaction R01123. No gene is listed for this step.

C10-C20 isoprenoid biosynthesis, bacteria (module M00364, partly present)
1. Dimethylallyl diphosphate + Isopentenyl diphosphate => Geranyl diphosphate. Dimethylallyl diphosphate + Isopentenyl diphosphate <=> Diphosphate + Geranyl diphosphate (R01658, EC 2.5.1.1). Catalysed by farnesyl diphosphate synthase: ispA (JAB4_010950).
2. Geranyl diphosphate + Isopentenyl diphosphate => trans,trans-Farnesyl diphosphate. Geranyl diphosphate + Isopentenyl diphosphate <=> Diphosphate + trans,trans-Farnesyl diphosphate (R02003, EC 2.5.1.10). Catalysed by farnesyl diphosphate synthase: ispA.
3. trans,trans-Farnesyl diphosphate + Isopentenyl diphosphate => Geranylgeranyl diphosphate. Reaction R02061. No gene is listed for this step.

Further reactions
- Acetyl-CoA <=> Acetoacetyl-CoA. 2 Acetyl-CoA <=> CoA + Acetoacetyl-CoA (R00238, EC 2.3.1.16, 2.3.1.9). Catalysed by acetyl-CoA C-acetyltransferase: thlA (JAB4_001530), phaA (JAB4_004310); acetyl-CoA acyltransferase: fadA_2 (JAB4_032810).
- trans-Anhydromevalonate 5-phosphate => Isopentenyl phosphate. trans-Anhydromevalonate 5-phosphate <=> Isopentenyl phosphate + CO2 (R12895, EC 4.1.1.126). Catalysed by flavin prenyltransferase: bsdB (JAB4_001470).
- 1-Hydroxy-2-methyl-2-butenyl 4-diphosphate => Dimethylallyl diphosphate. Dimethylallyl diphosphate + 2 Oxidized ferredoxin + H2O <=> 1-Hydroxy-2-methyl-2-butenyl 4-diphosphate + 2 Reduced ferredoxin + 2 H+ (R08210, EC 1.17.7.4). Catalysed by 4-hydroxy-3-methylbut-2-en-1-yl diphosphate reductase: ispH.
- trans,trans-Farnesyl diphosphate => di-trans,poly-cis-Undecaprenyl diphosphate. trans,trans-Farnesyl diphosphate + 8 Isopentenyl diphosphate <=> di-trans,poly-cis-Undecaprenyl diphosphate + 8 Diphosphate (R06447, EC 2.5.1.31). Catalysed by undecaprenyl diphosphate synthase: uppS (JAB4_027950).
- trans,trans-Farnesyl diphosphate => all-trans-Octaprenyl diphosphate. trans,trans-Farnesyl diphosphate + 5 Isopentenyl diphosphate <=> all-trans-Octaprenyl diphosphate + 5 Diphosphate (R09248, EC 2.5.1.90). Catalysed by octaprenyl-diphosphate synthase: ispB (JAB4_013230).
- S-Farnesyl protein => Protein C-terminal S-farnesyl-L-cysteine. S-Farnesyl protein + H2O <=> Protein C-terminal S-farnesyl-L-cysteine + Peptide (R09845, EC 3.4.24.84). Catalysed by STE24 endopeptidase: htpX_2 (JAB4_018670).
